Organism: Erigeron canadensis
Source: MapMan bin assignment (PLAZA 5.0)

Genes assigned to this bin (8):
ECA232G3548, ECA233G0695, ECA233G5571, ECA233G6011, ECA238G0372, ECA246G1127, ECA246G4390, ECA247G0729

MapMan bin: Cell wall organisation > lignin > monolignol biosynthesis > Cyt-P450 hydroxylase scaffold protein (MSBP)
Identifier: 21.6.1.9
Parent bin: Cell wall organisation > lignin > monolignol biosynthesis
